# Secondary bile acid biosynthesis - Bifidobacterium dentium Bd1
KEGG pathway bde00121
Organism: Bifidobacterium dentium Bd1 (Prokaryotes > Bacteria > Actinomycetota > Bifidobacterium)
Projected from a reference pathway through KEGG orthologs, so not all of it need apply to this organism.
Class: Metabolism > Lipid metabolism

The secondary bile acids are derived from the primary bile acids by the enzymatic action of intestinal bacteria through the process of deconjugation and dehydroxylation. The secondary bile acids in humans include deoxycholic acid and lithocholic acid, formed from the 7alpha-dehydroxylation of cholic acid and chenodeoxycholic acid, respectively.

## Genes
- cbh (BDP_1106): Conjugated bile salt hydrolase [K01442; EC 3.5.1.24]
